Pyrroloquinoline quinone biosynthesis in Methylotuvimicrobium buryatense

Class: Cofactor biosynthesis. Proteins placed by automatic annotation (unreviewed entries).

Member: pyrroloquinoline-quinone synthase (EC 1.3.3.11). Genes: pqqC (EQU24_02960, A0A4P9ULR1)
  6-(2-amino-2-carboxyethyl)-7,8-dioxo-1,2,3,4,7,8-hexahydroquinoline-2,4-dicarboxylate + 3 O2 = pyrroloquinoline quinone + 2 H2O2 + 2 H2O + H(+) [RHEA:10692]
Member: PqqA peptide cyclase (EC 1.21.98.4). Genes: pqqE (EQU24_02945, A0A4P9ULC7)
  [PQQ precursor protein] + S-adenosyl-L-methionine = E-Y cross-linked-[PQQ precursor protein] + 5'-deoxyadenosine + L-methionine + H(+) [RHEA:56836]
Other members. Genes: pqqB (EQU24_02965, A0A4P9UJL6), pqqD (EQU24_02950, A0A4P9UMC1), pqqA (EQU24_02970, A0A4P9UT77)
